16bestgem Ascophyllum nodosum MALE: docosahexaenoate biosynthesis I (lower eukaryotes)
Organism: Ascophyllum nodosum
5 reactions and 18 genes.

1. RXN-12797
   2 a ferrocytochrome b5 + 2 H+ + a [glycerolipid](7Z,10Z,13Z,16Z,19Z)-docosapentaenoate + dioxygen => 2 a ferricytochrome b5 + 2 H2O + a [glycerolipid]-(4Z,7Z,10Z,13Z,16Z,19Z)-docosahexaenoate  (cytosol)
   Genes: (A_nodosum_M_contig284_53_1) or (A_nodosum_M_contig175_20_1) or (A_nodosum_M_contig933_24_1)

2. RXN-13443
   (5Z,8Z,11Z,14Z,17Z)-3-oxodocosapentaenoyl-CoA + NAD(P)H + H+ => (3R,5Z,8Z,11Z,14Z,17Z)-3-hydroxydocosapentaenoyl-CoA + NAD(P)+  (cytosol)
   Genes: (A_nodosum_M_contig30_68_2) or (A_nodosum_M_contig13_6_1)

3. RXN-13444
   (3R,5Z,8Z,11Z,14Z,17Z)-3-hydroxydocosapentaenoyl-CoA => (2E,7Z,10Z,13Z,16Z,19Z)-docosahexaenoyl-CoA + H2O  (cytosol)
   Genes: (A_nodosum_M_contig180_38_1) or (A_nodosum_M_contig620_3_1) or (A_nodosum_M_contig2527_1_1 and A_nodosum_M_contig4290_4_1)

4. RXN-13445
   (2E,7Z,10Z,13Z,16Z,19Z)-docosahexaenoyl-CoA + a reduced two electron carrier => (7Z,10Z,13Z,16Z,19Z)-docosapentaenoyl-CoA + an oxidized electron carrier  (cytosol)
   Genes: (A_nodosum_M_contig1765_12_7) or (A_nodosum_M_contig23_82_2)

5. RXN-17688
   a [glycerolipid]-(5Z,8Z,11Z,14Z,17Z)-icosapentaenoate + CoA <=> (5Z,8Z,11Z,14Z,17Z)-icosapentaenoyl-CoA + a glycerolipid  (cytosol)
   Genes: (A_nodosum_M_contig774_12_1) or (A_nodosum_M_contig17_118_4) or (A_nodosum_M_contig355_38_1) or (A_nodosum_M_contig919_11_1) or (A_nodosum_M_contig56_86_4) or (A_nodosum_M_contig9301_1_1 and A_nodosum_M_contig92_47_2)

Genes: A_nodosum_M_contig284_53_1, A_nodosum_M_contig175_20_1, A_nodosum_M_contig933_24_1, A_nodosum_M_contig30_68_2, A_nodosum_M_contig13_6_1, A_nodosum_M_contig180_38_1, A_nodosum_M_contig620_3_1, A_nodosum_M_contig2527_1_1, A_nodosum_M_contig4290_4_1, A_nodosum_M_contig1765_12_7, A_nodosum_M_contig23_82_2, A_nodosum_M_contig774_12_1, A_nodosum_M_contig17_118_4, A_nodosum_M_contig355_38_1, A_nodosum_M_contig919_11_1, A_nodosum_M_contig56_86_4, A_nodosum_M_contig9301_1_1, A_nodosum_M_contig92_47_2